Biosynthesis of unsaturated fatty acids - Mycobacterium spongiae
KEGG pathway mspg01040
Organism: Mycobacterium spongiae (Prokaryotes > Bacteria > Actinomycetota > Mycobacterium)
Derived from the reference map by orthology, which does not show that the pathway is active here.
Class: Metabolism > Lipid metabolism

## Reactions
* (6Z,9Z,12Z,15Z,18Z,21Z)-Tetracosahexaenoyl-CoA => (2E,6Z,9Z,12Z,15Z,18Z,21Z)-Tetracosaheptaenoyl-CoA. (6Z,9Z,12Z,15Z,18Z,21Z)-Tetracosahexaenoyl-CoA + Oxygen <=> (2E,6Z,9Z,12Z,15Z,18Z,21Z)-Tetracosaheptaenoyl-CoA + Hydrogen peroxide (R07934, EC 1.3.3.6). Catalysed by acyl-CoA oxidase: F6B93_14805.
* (6Z,9Z,12Z,15Z,18Z)-Tetracosapentaenoyl-CoA => (2E,6Z,9Z,12Z,15Z,18Z)-Tetracosahexaenoyl-CoA. (6Z,9Z,12Z,15Z,18Z)-Tetracosapentaenoyl-CoA + Oxygen <=> (2E,6Z,9Z,12Z,15Z,18Z)-Tetracosahexaenoyl-CoA + Hydrogen peroxide (R07950, EC 1.3.3.6). Catalysed by acyl-CoA oxidase: F6B93_14805.
* Palmitoyl-CoA => Hexadecanoic acid. Palmitoyl-CoA + H2O <=> CoA + Hexadecanoic acid (R01274, EC 3.1.2.20). Catalysed by acyl-CoA thioesterase II: tesB (F6B93_08610), F6B93_10095.
* Octadecanoyl-[acyl-carrier protein] => Oleoyl-[acyl-carrier protein]. Octadecanoyl-[acyl-carrier protein] + 2 Reduced ferredoxin + Oxygen + 2 H+ <=> Oleoyl-[acyl-carrier protein] + 2 Oxidized ferredoxin + 2 H2O (R03370, EC 1.14.19.2). Catalysed by acyl-[acyl-carrier protein] desaturase: F6B93_15060, F6B93_19495; acyl-[acyl-carrier protein] desaturase: F6B93_17485.
* Links Stearoyl-CoA and Oleoyl-CoA. Stearoyl-CoA + NADPH + H+ + Oxygen <=> Oleoyl-CoA + NADP+ + 2 H2O (R12048, EC 1.14.19.-). Catalysed by NADPH-dependent stearoyl-CoA 9-desaturase: F6B93_01270, F6B93_05635; stearoyl-CoA 9-desaturase NADPH oxidoreductase: F6B93_01265, F6B93_05630.
